A KEGG organism pathway
Organism: Bordetella petrii (Prokaryotes > Bacteria > Betaproteobacteria > Bordetella)
Derived from the reference map by orthology, which does not show that the pathway is active here.

[Reactions]
L-Asparagine => L-Aspartate. L-Asparagine + H2O <=> L-Aspartate + Ammonia (R00485, EC 3.5.1.1). Catalysed by L-asparaginase: ansB (Bpet4973); L-asparaginase / beta-aspartyl-peptidase: Bpet1792.
3-Cyano-L-alanine => gamma-Glutamyl-beta-cyanoalanine. 3-Cyano-L-alanine + L-Glutamate <=> gamma-Glutamyl-beta-cyanoalanine + H2O (R03970, EC 2.3.2.2). Catalysed by gamma-glutamyltranspeptidase / glutathione hydrolase: ggt1 (Bpet0836), ggt2 (Bpet1253), Bpet2853, ggt3 (Bpet3220), ggt4 (Bpet3279).
3-Aminopropiononitrile => gamma-Glutamyl-beta-aminopropiononitrile. 3-Aminopropiononitrile + L-Glutamate <=> gamma-Glutamyl-beta-aminopropiononitrile + H2O (R03971, EC 2.3.2.2). Catalysed by gamma-glutamyltranspeptidase / glutathione hydrolase: ggt1, ggt2, Bpet2853, ggt3, ggt4.
Glycine <=> L-Serine. 5,10-Methylenetetrahydrofolate + Glycine + H2O <=> Tetrahydrofolate + L-Serine (R00945, EC 2.1.2.1). Catalysed by glycine hydroxymethyltransferase: glyA (Bpet0614).

Name of this pathway: Cyanoamino acid metabolism - Bordetella petrii
KEGG pathway bpt00460
Class: Metabolism > Metabolism of other amino acids
